# Protein biosynthesis > aminoacyl-tRNA synthetase activities > alanine-tRNA ligase

Organism: Asparagus officinalis
Source: MapMan bin assignment (PLAZA 5.0)

Genes assigned to this bin (2):
- evm.TU.AsparagusV1_04.1633.V1.1
- evm.TU.AsparagusV1_08.755.V1.1

Identifier: 17.2.1
Parent bin: Protein biosynthesis > aminoacyl-tRNA synthetase activities
